One subsystem of EMBL GEMs Lactobacillus satsumensis DSM 16230 JCM 12392, a genome-scale metabolic model of Lactobacillus satsumensis DSM 16230 JCM 12392: 13 reactions and 6 genes.
The model file names no subsystems; reactions are grouped by the subsystem or pathway that their identifiers have in BiGG, VMH, KEGG or MetaCyc, so a group may be only a fragment of its pathway.

1. Formate-tetrahydrofolate ligase, EC 6.3.4.3
   ATP + Formate + 5,6,7,8-Tetrahydrofolate → 10-Formyltetrahydrofolate + ADP + Phosphate  (cytosol)
   Genes: WP_056960980.1

2. Methenyltetrahydrofolate cyclohydrolase, EC 3.5.4.9
   H2O + 5,10-Methenyltetrahydrofolate ⇌ 10-Formyltetrahydrofolate + H+  (cytosol)
   Genes: WP_056960068.1 or WP_056960980.1

3. Glycolaldehyde dehydrogenase, EC 1.2.1.21
   Glycolaldehyde + H2O + NAD+ → Glycolate + 2 H+ + NADH  (cytosol)

4. 2-amino-4-hydroxy-6-hydroxymethyldihydropteridine diphosphokinase
   ATP + 2 Amino 4 hydroxy 6 hydroxymethyl 7 8 dihydropteridine → AMP + H+ + 2 Amino 4 hydroxy 6 hydroxymethyl 7 8 dihydropteridine diphosphate  (cytosol)
   Genes: WP_054756424.1

5. Dihydropteroate synthase, EC 2.5.1.15
   4-Aminobenzoate + 2 Amino 4 hydroxy 6 hydroxymethyl 7 8 dihydropteridine diphosphate → Dihydropteroate + Diphosphate  (cytosol)

6. Methylenetetrahydrofolate dehydrogenase (NADP), EC 1.5.1.5
   5,10-Methylenetetrahydrofolate + NADP+ ⇌ 5,10-Methenyltetrahydrofolate + NADPH  (cytosol)
   Genes: WP_056960980.1

7. Tetrahydrofolate aminomethyltransferase, EC 2.1.2.10
   H2O + 5,10-Methenyltetrahydrofolate → 5-Formyltetrahydrofolate + H+  (cytosol)
   Genes: WP_056961412.1

8. Aminomethyltransferase, EC 2.1.2.10
   5-Formyltetrahydrofolate + H+ → H2O + 5,10-Methenyltetrahydrofolate  (cytosol)
   Genes: WP_056959926.1

9. 5 formethyltetrahydrofolate cyclo ligase, EC 6.3.3.2
   5-Formyltetrahydrofolate + ATP → ADP + 5,10-Methenyltetrahydrofolate + Phosphate  (cytosol)
   Genes: WP_056959926.1

10. Methylenetetrahydrofolate dehydrogenase  NAD, EC 1.5.1.15
   5,10-Methylenetetrahydrofolate + NAD+ → 5,10-Methenyltetrahydrofolate + NADH  (cytosol)
   Genes: WP_056960980.1

11. 5,10-methylenetetrahydrofolate reductase (NADH), EC 1.5.1.20
   2 H+ + 5,10-Methylenetetrahydrofolate + NADH → 5-Methyltetrahydrofolate + NAD+  (cytosol)
   Genes: WP_056961928.1

12. 5,10-methylenetetrahydrofolate reductase (NADH), EC 1.5.1.20
   H+ + 5,10-Methylenetetrahydrofolate + NADH → 5-Methyltetrahydrofolate + NAD+  (cytosol)
   Genes: WP_056961928.1

13. 5 10 methylenetetrahydrofolatereductase  NADPH, EC 1.5.1.20
   2 H+ + 5,10-Methylenetetrahydrofolate + NADPH → 5-Methyltetrahydrofolate + NADP+  (cytosol)
   Genes: WP_056961928.1

Subsystem: Folate Metabolism